# Cell cycle organisation > germline development > gamete fusion > gamete fusion factor (DMP8-9)

Organism: Olea europaea
Source: MapMan bin assignment (PLAZA 5.0)

Genes assigned to this bin (1):
- Oeu005745.1

Identifier: 13.7.2.2
Parent bin: Cell cycle organisation > germline development > gamete fusion
